A KEGG organism pathway
Organism: Clostridium caseinilyticum (Prokaryotes > Bacteria > Clostridia > Clostridium)
The steps and any description are KEGG's general ones. This genome's genes are matched to them by orthology.
Only part of this genome's gene assignments is listed here.

[Reactions]
* D-Ribose 5-phosphate + D-Glyceraldehyde 3-phosphate + L-Glutamine => Pyridoxal phosphate. D-Ribose 5-phosphate + D-Glyceraldehyde 3-phosphate + L-Glutamine <=> Pyridoxal phosphate + L-Glutamate + 3 H2O + Orthophosphate (R10089, EC 4.3.3.6). Catalysed by pyridoxal 5'-phosphate synthase pdxS subunit: pdxS (ACFLKC_12440).
* O-Phospho-4-hydroxy-L-threonine => 4-Hydroxy-L-threonine. O-Phospho-4-hydroxy-L-threonine + H2O <=> 4-Hydroxy-L-threonine + Orthophosphate (R05086, EC 4.2.3.1). Catalysed by threonine synthase: thrC (ACFLKC_10185).

The pathway described above: Vitamin B6 metabolism - Clostridium caseinilyticum
KEGG pathway ccak00750
Class: Metabolism > Metabolism of cofactors and vitamins
